A KEGG organism pathway
Organism: Pectobacterium actinidiae (Prokaryotes > Bacteria > Enterobacteria > Pectobacterium)
Genes are placed on KEGG's reference pathway by orthology. The organism may not use every step.

Reactions:
- alpha-Aminopropiononitrile => Alanine. alpha-Aminopropiononitrile + 2 H2O <=> Alanine + Ammonia (R03542, EC 3.5.5.1). Catalysed by nitrilase: M9782_01895.
- gamma-Amino-gamma-cyanobutanoate => Glutamate. gamma-Amino-gamma-cyanobutanoate + 2 H2O <=> Glutamate + Ammonia (R01887, EC 3.5.5.1). Catalysed by nitrilase: M9782_01895.
- L-Aspartate => L-Asparagine. ATP + L-Aspartate + Ammonia <=> AMP + Diphosphate + L-Asparagine (R00483, EC 6.3.1.1). Catalysed by aspartate--ammonia ligase: asnA (M9782_02265).
- L-Asparagine => L-Aspartate. L-Asparagine + H2O <=> L-Aspartate + Ammonia (R00485, EC 3.5.1.1). Catalysed by L-asparaginase: M9782_00135, M9782_07560, ansA (M9782_12395); L-asparaginase / beta-aspartyl-peptidase: M9782_02880.
- 3-Cyano-L-alanine => gamma-Glutamyl-beta-cyanoalanine. 3-Cyano-L-alanine + L-Glutamate <=> gamma-Glutamyl-beta-cyanoalanine + H2O (R03970, EC 2.3.2.2). Catalysed by gamma-glutamyltranspeptidase / glutathione hydrolase: ggt (M9782_01705).
- 3-Aminopropiononitrile => gamma-Glutamyl-beta-aminopropiononitrile. 3-Aminopropiononitrile + L-Glutamate <=> gamma-Glutamyl-beta-aminopropiononitrile + H2O (R03971, EC 2.3.2.2). Catalysed by gamma-glutamyltranspeptidase / glutathione hydrolase: ggt.
- Dhurrin => (S)-4-Hydroxymandelonitrile. Dhurrin + H2O <=> (S)-4-Hydroxymandelonitrile + beta-D-Glucose (R10035, EC 3.2.1.21). Catalysed by beta-glucosidase: bglX (M9782_10335).
- Glycine <=> L-Serine. 5,10-Methylenetetrahydrofolate + Glycine + H2O <=> Tetrahydrofolate + L-Serine (R00945, EC 2.1.2.1). Catalysed by glycine hydroxymethyltransferase: M9782_21515, M9782_17755.
- Prunasin => Mandelonitrile. Prunasin + H2O <=> Mandelonitrile + D-Glucose (R02558, EC 3.2.1.21). Catalysed by beta-glucosidase: bglX.
- Amygdalin => Prunasin. Prunasin + D-Glucose <=> Amygdalin + H2O (R02985, EC 3.2.1.21). Catalysed by beta-glucosidase: bglX.
- Lotaustralin => (2R)-2-Hydroxy-2-methylbutanenitrile. Lotaustralin + H2O <=> (2R)-2-Hydroxy-2-methylbutanenitrile + beta-D-Glucose (R10039, EC 3.2.1.21). Catalysed by beta-glucosidase: bglX.
- Linamarin => Acetone cyanohydrin. Linamarin + H2O <=> Acetone cyanohydrin + beta-D-Glucose (R10040, EC 3.2.1.21). Catalysed by beta-glucosidase: bglX.

Name of this pathway: Cyanoamino acid metabolism - Pectobacterium actinidiae
KEGG pathway pacb00460
Class: Metabolism > Metabolism of other amino acids
